RNA biosynthesis > transcriptional regulation
Physcomitrium patens, MapMan bin assignment (MapMan store resource 542)

Identifier: 15.5
Parent bin: RNA biosynthesis
Child terms with annotated genes: RNA biosynthesis > transcriptional regulation > C2C2 transcription factor superfamily (65); RNA biosynthesis > transcriptional regulation > transcription factor (E2F) (6); RNA biosynthesis > transcriptional regulation > transcription factor (EIL) (2); RNA biosynthesis > transcriptional regulation > transcription factor (GRAS) (41); RNA biosynthesis > transcriptional regulation > transcription factor (HSF) (8); RNA biosynthesis > transcriptional regulation > transcription factor (MADS/AGL) (24); RNA biosynthesis > transcriptional regulation > transcription factor (C2H2-ZF) (48); RNA biosynthesis > transcriptional regulation > transcription factor (C3H-ZF) (25); RNA biosynthesis > transcriptional regulation > transcription factor (NAC) (34); RNA biosynthesis > transcriptional regulation > transcription factor (SBP) (13); RNA biosynthesis > transcriptional regulation > transcription factor (TCP) (6); RNA biosynthesis > transcriptional regulation > MYB  transcription factor superfamily (105); RNA biosynthesis > transcriptional regulation > transcription factor (Trihelix) (23); RNA biosynthesis > transcriptional regulation > transcription factor (TUB) (8); RNA biosynthesis > transcriptional regulation > WRKY transcription factor activity (40); RNA biosynthesis > transcriptional regulation > transcription factor (ARR-B) (5); RNA biosynthesis > transcriptional regulation > transcription factor (AS2/LOB) (34); RNA biosynthesis > transcriptional regulation > transcription factor (ARID) (2); RNA biosynthesis > transcriptional regulation > transcription factor (CAMTA) (3); RNA biosynthesis > transcriptional regulation > transcription factor (ELF3) (4); RNA biosynthesis > transcriptional regulation > transcription factor (PHD) (3); RNA biosynthesis > transcriptional regulation > Homeobox  transcription factor superfamily (64); RNA biosynthesis > transcriptional regulation > transcription factor (bHLH) (117); RNA biosynthesis > transcriptional regulation > transcription factor (S1Fa) (2); RNA biosynthesis > transcriptional regulation > transcription factor (BBR/BPC) (1); RNA biosynthesis > transcriptional regulation > transcription factor (BSD) (6); RNA biosynthesis > transcriptional regulation > transcription factor (VOZ) (2); RNA biosynthesis > transcriptional regulation > phosphatase-type transcription factor (DBP) (4); RNA biosynthesis > transcriptional regulation > transcription factor (BZR) (6); RNA biosynthesis > transcriptional regulation > transcription factor (LFY) (2); RNA biosynthesis > transcriptional regulation > transcription factor (LIM) (3); RNA biosynthesis > transcriptional regulation > transcription factor (HRT) (7); RNA biosynthesis > transcriptional regulation > bZIP  transcription factor superfamily (56); RNA biosynthesis > transcriptional regulation > transcription factor (PLATZ) (14); RNA biosynthesis > transcriptional regulation > transcription factor (TIFY) (10); RNA biosynthesis > transcriptional regulation > transcription factor (FRS/FRF) (1); RNA biosynthesis > transcriptional regulation > transcription factor (SRS) (2); RNA biosynthesis > transcriptional regulation > transcription factor (HUA2) (3); RNA biosynthesis > transcriptional regulation > transcription factor (DPB3) (1); RNA biosynthesis > transcriptional regulation > plant-specific transcription factor (ALOG) (4); RNA biosynthesis > transcriptional regulation > NF-Y transcription factor complex (13); RNA biosynthesis > transcriptional regulation > B3  transcription factor superfamily (41); RNA biosynthesis > transcriptional regulation > GRF-GIF transcription factor complex (7); RNA biosynthesis > transcriptional regulation > transcriptional repression (29); RNA biosynthesis > transcriptional regulation > transcriptional co-activator (BET/GTE) (7); RNA biosynthesis > transcriptional regulation > transcriptional co-activator (P15) (2); RNA biosynthesis > transcriptional regulation > transcriptional co-regulator (OFP) (11); RNA biosynthesis > transcriptional regulation > transcriptional co-regulator (Pirin) (3); RNA biosynthesis > transcriptional regulation > transcriptional co-regulator (Oberon) (3); RNA biosynthesis > transcriptional regulation > NIN-like  transcription factor superfamily (14); RNA biosynthesis > transcriptional regulation > AP2/ERF  transcription factor superfamily (89); RNA biosynthesis > transcriptional regulation > AHL transcription factor superfamily (13); RNA biosynthesis > transcriptional regulation > transcription factor (TCX/CPP) (7)

RNA biosynthesis > transcriptional regulation > C2C2 transcription factor superfamily (65):
- pp3c7_25600v3.1
- pp3c3_26370v3.1
- pp3c14_24190v3.1
- pp3c2_35540v3.1
- pp3c2_26790v3.1
- pp3c17_6790v3.1
- pp3c22_5870v3.1
- pp3c26_1490v3.1
- pp3c20_22630v3.1
- pp3c3_35020v3.1
- pp3c3_950v3.1
- pp3c19_19050v3.1
- pp3c17_7930v3.1
- pp3c2_31580v3.1
- pp3c9_4910v3.1
- pp3c11_20560v3.1
- pp3c12_22390v3.1
- pp3c17_14230v3.1
- pp3c17_18340v3.1
- pp3c12_21300v3.1
- pp3c17_23300v3.1
- pp3c8_19750v3.1
- pp3c18_13350v3.1
- pp3c16_6810v3.1
- pp3c13_2000v3.1
- pp3c5_12180v3.1
- pp3c16_6460v3.1
- pp3c5_14440v3.1
- pp3c7_5280v3.1
- pp3c6_13355v3.1
- pp3c8_1870v3.1
- pp3c6_14410v3.1
- pp3c21_15110v3.1
- pp3c13_21190v3.1
- pp3c1_1300v3.1
- pp3c1_950v3.1
- pp3c14_10320v3.1
- pp3c22_5440v3.1
- pp3c17_18350v3.1
- pp3c6_13360v3.1
- pp3c22_11040v3.1
- pp3c17_3860v3.1
- pp3c22_550v3.1
- pp3c2_26900v3.1
- pp3c10_22600v3.1
- pp3c4_850v3.1
- pp3c14_11960v3.1
- pp3c19_1880v3.1
- pp3c20_22670v3.1
- pp3c15_3180v3.1
- pp3c21_10290v3.1
- pp3c19_2450v3.1
- pp3c1_40750v3.1
- pp3c7_23900v3.1
- pp3c14_24090v3.1
- pp3c18_14800v3.1
- pp3c11_6370v3.1
- pp3c24_13550v3.1
- pp3c17_23200v3.1
- pp3c4_7080v3.1
- pp3c22_11080v3.1
- pp3c10_22480v3.1
- pp3c14_21520v3.1
- pp3c2_590v3.1
- pp3c10_25160v3.1

RNA biosynthesis > transcriptional regulation > transcription factor (E2F) (6):
pp3c19_18240v3.1, pp3c1_6880v3.1, pp3c21_13480v3.1, pp3c22_10160v3.1, pp3c2_30010v3.1, pp3c7_25430v3.1

RNA biosynthesis > transcriptional regulation > transcription factor (EIL) (2):
pp3c11_15260v3.1, pp3c7_9970v3.1

RNA biosynthesis > transcriptional regulation > transcription factor (GRAS) (41):
pp3c10_17630v3.1 pp3c11_18190v3.1 pp3c11_23910v3.1 pp3c11_23930v3.1 pp3c12_10v3.1 pp3c14_13110v3.1 pp3c15_17600v3.1 pp3c15_17620v3.1 pp3c15_8710v3.1 pp3c16_1260v3.1 pp3c16_15760v3.1 pp3c17_13550v3.1 pp3c18_4830v3.1 pp3c19_16060v3.1 pp3c19_18560v3.1 pp3c19_8310v3.1 pp3c1_15560v3.1 pp3c1_15680v3.1 pp3c1_2540v3.1 pp3c21_17650v3.1 pp3c22_13060v3.1 pp3c22_7230v3.1 pp3c24_12920v3.1 pp3c2_11380v3.1 pp3c2_18410v3.1
pp3c2_20930v3.1 pp3c2_21080v3.1 pp3c2_30770v3.1 pp3c2_9730v3.1 pp3c3_4950v3.1 pp3c4_350v3.1 pp3c5_1710v3.1 pp3c5_17790v3.1 pp3c6_16410v3.1 pp3c6_29350v3.1 pp3c7_1494v3.1 pp3c7_1530v3.1 pp3c7_24880v3.1 pp3c7_940v3.1 pp3c8_20940v3.1 pp3c9_3340v3.1

RNA biosynthesis > transcriptional regulation > transcription factor (HSF) (8):
pp3c11_20430v3.1 pp3c18_9360v3.1 pp3c1_32480v3.1 pp3c21_18820v3.1 pp3c22_9250v3.1 pp3c2_9580v3.1 pp3c7_4270v3.1 pp3c7_7720v3.1

RNA biosynthesis > transcriptional regulation > transcription factor (MADS/AGL) (24):
- pp3c12_22500v3.1
- pp3c12_22890v3.1
- pp3c13_24590v3.1
- pp3c14_14900v3.1
- pp3c14_22180v3.1
- pp3c16_12230v3.1
- pp3c16_19170v3.1
- pp3c17_13070v3.1
- pp3c17_24040v3.1
- pp3c17_5920v3.1
- pp3c1_30500v3.1
- pp3c1_39760v3.1
- pp3c1_39780v3.1
- pp3c25_6940v3.1
- pp3c3_31770v3.1
- pp3c3_31810v3.1
- pp3c3_31980v3.1
- pp3c3_33360v3.1
- pp3c3_33370v3.1
- pp3c4_3820v3.1
- pp3c4_540v3.1
- pp3c8_6890v3.1
- pp3c8_6920v3.1
- pp3c9_1370v3.1

RNA biosynthesis > transcriptional regulation > transcription factor (C2H2-ZF) (48):
pp3c10_1440v3.1, pp3c10_4090v3.1, pp3c10_4110v3.1, pp3c11_13030v3.1, pp3c11_2350v3.1, pp3c13_23600v3.1, pp3c14_21120v3.1, pp3c15_1090v3.1, pp3c15_17790v3.1, pp3c17_17640v3.1, pp3c18_21380v3.1, pp3c18_22010v3.1, pp3c19_13370v3.1, pp3c19_17160v3.1, pp3c19_21390v3.1, pp3c19_5900v3.1, pp3c1_16920v3.1, pp3c1_20230v3.1, pp3c1_8210v3.1, pp3c20_14750v3.1, pp3c21_1210v3.1, pp3c21_440v3.1, pp3c22_1400v3.1, pp3c22_2200v3.1, pp3c23_13220v3.1,
pp3c23_14910v3.1, pp3c23_7520v3.1, pp3c24_2500v3.1, pp3c26_1250v3.1, pp3c26_13140v3.1, pp3c26_4140v3.1, pp3c2_19390v3.1, pp3c2_20240v3.1, pp3c2_22070v3.1, pp3c2_32900v3.1, pp3c3_5040v3.1, pp3c4_13250v3.1, pp3c4_17700v3.1, pp3c5_20980v3.1, pp3c5_6880v3.1, pp3c6_10870v3.1, pp3c6_10890v3.1, pp3c6_19230v3.1, pp3c7_19440v3.1, pp3c7_24100v3.1, pp3c9_1130v3.1, pp3c9_15270v3.1, pp3c9_22230v3.1

RNA biosynthesis > transcriptional regulation > transcription factor (C3H-ZF) (25):
pp3c10_16370v3.1, pp3c11_20880v3.1, pp3c11_21830v3.1, pp3c13_16160v3.1, pp3c15_24050v3.1, pp3c16_14300v3.1, pp3c18_1910v3.1, pp3c19_22680v3.1, pp3c1_12940v3.1, pp3c1_20290v3.1, pp3c1_21370v3.1, pp3c1_22180v3.1, pp3c1_22185v3.1, pp3c21_5730v3.1, pp3c25_2690v3.1, pp3c26_12270v3.1, pp3c26_12400v3.1, pp3c2_17030v3.1, pp3c2_24140v3.1, pp3c3_19940v3.1, pp3c4_29750v3.1, pp3c5_3550v3.1, pp3c6_18260v3.1, pp3c6_19540v3.1, pp3c7_5470v3.1

RNA biosynthesis > transcriptional regulation > transcription factor (NAC) (34):
pp3c12_15190v3.1 pp3c12_18020v3.1 pp3c13_10800v3.1 pp3c13_20650v3.1 pp3c13_6470v3.1 pp3c16_19830v3.1 pp3c16_23260v3.1 pp3c19_1580v3.1 pp3c20_18130v3.1 pp3c22_130v3.1 pp3c23_9520v3.1 pp3c24_8270v3.1 pp3c26_10130v3.1 pp3c26_13950v3.1 pp3c26_4660v3.1 pp3c27_7430v3.1 pp3c27_7510v3.1 pp3c27_7560v3.1 pp3c2_32530v3.1 pp3c3_12890v3.1 pp3c3_2470v3.1 pp3c3_25610v3.1 pp3c3_8880v3.1 pp3c4_11490v3.1 pp3c4_20430v3.1
pp3c4_29470v3.1 pp3c5_570v3.1 pp3c5_630v3.1 pp3c5_740v3.1 pp3c6_1310v3.1 pp3c6_27690v3.1 pp3c6_28230v3.1 pp3c7_6590v3.1 pp3c8_6080v3.1

RNA biosynthesis > transcriptional regulation > transcription factor (SBP) (13):
pp3c6_6900v3.1 pp3c14_18960v3.1 pp3c25_8630v3.1 pp3c3_23940v3.1 pp3c3_31350v3.1 pp3c12_24350v3.1 pp3c5_22750v3.1 pp3c16_7480v3.1 pp3c17_12760v3.1 pp3c16_7540v3.1 pp3c16_7490v3.1 pp3c25_8610v3.1 pp3c4_6000v3.1

RNA biosynthesis > transcriptional regulation > transcription factor (TCP) (6):
pp3c3_24450v3.1 pp3c11_26670v3.1 pp3c3_24660v3.1 pp3c10_14310v3.1 pp3c10_20400v3.1 pp3c3_24664v3.1

RNA biosynthesis > transcriptional regulation > MYB  transcription factor superfamily (105):
- pp3c4_5410v3.1
- pp3c7_21220v3.1
- pp3c15_23110v3.1
- pp3c1_21610v3.1
- pp3c4_6870v3.1
- pp3c12_17180v3.1
- pp3c5_2150v3.1
- pp3c17_7730v3.1
- pp3c24_8050v3.1
- pp3c26_3820v3.1
- pp3c15_15960v3.1
- pp3c15_24080v3.1
- pp3c3_14670v3.1
- pp3c17_19780v3.1
- pp3c4_17230v3.1
- pp3c6_23360v3.1
- pp3c8_16720v3.1
- pp3c3_34900v3.1
- pp3c4_23130v3.1
- pp3c23_11030v3.1
- pp3c8_8720v3.1
- pp3c12_10360v3.1
- pp3c19_2940v3.1
- pp3c12_11150v3.1
- pp3c12_17450v3.1
- pp3c9_8580v3.1
- pp3c10_10240v3.1
- pp3c26_13600v3.1
- pp3c23_7530v3.1
- pp3c1_42920v3.1
- pp3c23_3520v3.1
- pp3c21_2850v3.1
- pp3c26_1390v3.1
- pp3c9_24170v3.1
- pp3c13_5070v3.1
- pp3c20_11430v3.1
- pp3c3_10940v3.1
- pp3c4_2590v3.1
- pp3c2_31770v3.1
- pp3c7_23450v3.1
- pp3c12_10900v3.1
- pp3c14_14030v3.1
- pp3c3_34700v3.1
- pp3c20_7050v3.1
- pp3c19_20750v3.1
- pp3c16_10020v3.1
- pp3c22_8210v3.1
- pp3c15_7790v3.1
- pp3c8_16730v3.1
- pp3c1_1650v3.1
- pp3c24_7590v3.1
- pp3c6_24650v3.1
- pp3c15_19246v3.1
- pp3c10_13030v3.1
- pp3c10_12410v3.1
- pp3c3_30710v3.1
- pp3c2_34670v3.1
- pp3c3_37540v3.1
- pp3c5_7650v3.1
- pp3c3_33220v3.1
- pp3c15_23090v3.1
- pp3c12_14300v3.1
- pp3c18_340v3.1
- pp3c1_4970v3.1
- pp3c11_5420v3.1
- pp3c15_4480v3.1
- pp3c20_8950v3.1
- pp3c9_15970v3.1
- pp3c4_12510v3.1
- pp3c15_1270v3.1
- pp3c9_19080v3.1
- pp3c26_3290v3.1
- pp3c23_19680v3.1
- pp3c13_9170v3.1
- pp3c17_12730v3.1
- pp3c11_2650v3.1
- pp3c14_26270v3.1
- pp3c3_19360v3.1
- pp3c18_20920v3.1
- pp3c14_12390v3.1
- pp3c23_11010v3.1
- pp3c9_19090v3.1
- pp3c7_23490v3.1
- pp3c9_15975v3.1
- pp3c13_23440v3.1
- pp3c22_8217v3.1
- pp3c4_20290v3.1
- pp3c3_23200v3.1
- pp3c8_16910v3.1
- pp3c25_3170v3.1
- pp3c3_12080v3.1
- pp3c16_9970v3.1
- pp3c2_37040v3.1
- pp3c26_6730v3.1
- pp3c11_21140v3.1
- pp3c2_310v3.1
- pp3c20_11890v3.1
- pp3c7_5800v3.1
- pp3c17_23560v3.1
- pp3c11_5410v3.1
- pp3c4_16540v3.1
- pp3c14_14040v3.1
- pp3c4_13790v3.1
- pp3c9_10290v3.1
- pp3c11_10350v3.1

RNA biosynthesis > transcriptional regulation > transcription factor (Trihelix) (23):
- pp3c11_21750v3.1
- pp3c11_2240v3.1
- pp3c11_3780v3.1
- pp3c13_13930v3.1
- pp3c17_11050v3.1
- pp3c17_19830v3.1
- pp3c18_11190v3.1
- pp3c18_11300v3.1
- pp3c19_12480v3.1
- pp3c19_12520v3.1
- pp3c1_28060v3.1
- pp3c21_17550v3.1
- pp3c21_18550v3.1
- pp3c22_17830v3.1
- pp3c22_17940v3.1
- pp3c22_23130v3.1
- pp3c2_13400v3.1
- pp3c3_17480v3.1
- pp3c5_28890v3.1
- pp3c7_24030v3.1
- pp3c7_24150v3.1
- pp3c7_2960v3.1
- pp3c8_20710v3.1

RNA biosynthesis > transcriptional regulation > transcription factor (TUB) (8):
pp3c20_2160v3.1 pp3c20_2190v3.1 pp3c23_17770v3.1 pp3c23_17890v3.1 pp3c24_19540v3.1 pp3c3_17070v3.1 pp3c3_9874v3.1 pp3c8_18450v3.1

RNA biosynthesis > transcriptional regulation > WRKY transcription factor activity (40):
- pp3c11_14240v3.1
- pp3c26_5090v3.1
- pp3c2_23590v3.1
- pp3c5_12130v3.1
- pp3c14_11320v3.1
- pp3c1_9790v3.1
- pp3c14_17020v3.1
- pp3c7_7550v3.1
- pp3c11_1840v3.1
- pp3c1_40230v3.1
- pp3c3_21440v3.1
- pp3c20_12200v3.1
- pp3c17_19970v3.1
- pp3c3_32860v3.1
- pp3c2_32160v3.1
- pp3c11_1790v3.1
- pp3c7_24490v3.1
- pp3c13_15520v3.1
- pp3c6_14470v3.1
- pp3c12_4260v3.1
- pp3c22_12880v3.1
- pp3c27_600v3.1
- pp3c4_15559v3.1
- pp3c7_13780v3.1
- pp3c4_26880v3.1
- pp3c3_8830v3.1
- pp3c19_3000v3.1
- pp3c3_27940v3.1
- pp3c2_2510v3.1
- pp3c23_10680v3.1
- pp3c8_4400v3.1
- pp3c26_5095v3.1
- pp3c2_32150v3.1
- pp3c2_9700v3.1
- pp3c21_11270v3.1
- pp3c3_15040v3.1
- pp3c2_38120v3.1
- pp3c8_5110v3.1
- pp3c24_7120v3.1
- pp3c13_10830v3.1

RNA biosynthesis > transcriptional regulation > transcription factor (ARR-B) (5):
- pp3c11_21510v3.1
- pp3c23_7400v3.1
- pp3c24_12830v3.1
- pp3c7_7640v3.1
- pp3c8_21000v3.1

RNA biosynthesis > transcriptional regulation > transcription factor (AS2/LOB) (34):
pp3c9_23930v3.1, pp3c23_14630v3.1, pp3c19_19610v3.1, pp3c20_7710v3.1, pp3c21_16050v3.1, pp3c22_16800v3.1, pp3c8_14580v3.1, pp3c23_7470v3.1, pp3c22_5950v3.1, pp3c4_9600v3.1, pp3c4_18330v3.1, pp3c27_3280v3.1, pp3c8_4430v3.1, pp3c14_24330v3.1, pp3c11_11230v3.1, pp3c12_5931v3.1, pp3c20_9330v3.1, pp3c5_6300v3.1, pp3c3_27900v3.1, pp3c9_22290v3.1, pp3c15_21350v3.1, pp3c7_9340v3.1, pp3c12_5930v3.1, pp3c18_9980v3.1, pp3c16_1150v3.1,
pp3c2_4771v3.1, pp3c15_22780v3.1, pp3c19_19400v3.1, pp3c20_10200v3.1, pp3c20_6540v3.1, pp3c12_13020v3.1, pp3c6_26790v3.1, pp3c8_21660v3.1, pp3c24_6560v3.1

RNA biosynthesis > transcriptional regulation > transcription factor (ARID) (2):
pp3c15_24310v3.1, pp3c9_25220v3.1

RNA biosynthesis > transcriptional regulation > transcription factor (CAMTA) (3):
pp3c8_2690v3.1, pp3c4_5270v3.1, pp3c3_35530v3.1

RNA biosynthesis > transcriptional regulation > transcription factor (ELF3) (4):
pp3c7_10610v3.1 pp3c1_12790v3.1 pp3c7_10630v3.1 pp3c11_14750v3.1

RNA biosynthesis > transcriptional regulation > transcription factor (PHD) (3):
pp3c7_5480v3.1, pp3c15_21830v3.1, pp3c9_20410v3.1

RNA biosynthesis > transcriptional regulation > Homeobox  transcription factor superfamily (64):
- pp3c10_19630v3.1
- pp3c11_21650v3.1
- pp3c11_21670v3.1
- pp3c11_22370v3.1
- pp3c11_23440v3.1
- pp3c12_14370v3.1
- pp3c12_21760v3.1
- pp3c13_7150v3.1
- pp3c14_15980v3.1
- pp3c14_21620v3.1
- pp3c14_21680v3.1
- pp3c15_10800v3.1
- pp3c15_11880v3.1
- pp3c15_20000v3.1
- pp3c15_21200v3.1
- pp3c16_15450v3.1
- pp3c16_21410v3.1
- pp3c17_16910v3.1
- pp3c17_18130v3.1
- pp3c17_18190v3.1
- pp3c18_12880v3.1
- pp3c18_18720v3.1
- pp3c18_18750v3.1
- pp3c19_15790v3.1
- pp3c19_20410v3.1
- pp3c19_5620v3.1
- pp3c1_15290v3.1
- pp3c1_24020v3.1
- pp3c1_36940v3.1
- pp3c1_37070v3.1
- pp3c21_10320v3.1
- pp3c21_11010v3.1
- pp3c22_9600v3.1
- pp3c25_13450v3.1
- pp3c26_8569v3.1
- pp3c2_10790v3.1
- pp3c2_21160v3.1
- pp3c2_4940v3.1
- pp3c3_22600v3.1
- pp3c3_29290v3.1
- pp3c3_30010v3.1
- pp3c3_37710v3.1
- pp3c4_27700v3.1
- pp3c4_370v3.1
- pp3c4_5300v3.1
- pp3c4_7260v3.1
- pp3c5_26440v3.1
- pp3c5_27150v3.1
- pp3c5_6470v3.1
- pp3c5_860v3.1
- pp3c5_889v3.1
- pp3c6_26770v3.1
- pp3c6_2730v3.1
- pp3c6_28300v3.1
- pp3c7_15000v3.1
- pp3c7_2100v3.1
- pp3c7_5840v3.1
- pp3c7_6850v3.1
- pp3c7_6890v3.1
- pp3c8_440v3.1
- pp3c9_13640v3.1
- pp3c9_22420v3.1
- pp3c9_3000v3.1
- pp3c9_6780v3.1

RNA biosynthesis > transcriptional regulation > transcription factor (bHLH) (117):
pp3c10_16180v3.1, pp3c10_19020v3.1, pp3c10_4280v3.1, pp3c11_15370v3.1, pp3c11_20170v3.1, pp3c11_20550v3.1, pp3c11_21970v3.1, pp3c11_23000v3.1, pp3c11_23320v3.1, pp3c11_23740v3.1, pp3c11_25660v3.1, pp3c11_7140v3.1, pp3c12_25990v3.1, pp3c12_4630v3.1, pp3c13_11550v3.1, pp3c13_2080v3.1, pp3c13_22410v3.1, pp3c13_2780v3.1, pp3c13_6760v3.1, pp3c14_15890v3.1, pp3c14_16620v3.1, pp3c14_20740v3.1, pp3c14_23520v3.1, pp3c14_24020v3.1, pp3c14_24040v3.1,
pp3c14_24070v3.1, pp3c14_9100v3.1, pp3c15_1680v3.1, pp3c15_1800v3.1, pp3c15_4760v3.1, pp3c15_4770v3.1, pp3c15_720v3.1, pp3c16_19970v3.1, pp3c16_21590v3.1, pp3c16_21680v3.1, pp3c16_7710v3.1, pp3c16_8090v3.1, pp3c17_10200v3.1, pp3c17_11070v3.1, pp3c17_15380v3.1, pp3c17_17000v3.1, pp3c17_21890v3.1, pp3c17_23070v3.1, pp3c18_14850v3.1, pp3c18_19850v3.1, pp3c18_19990v3.1, pp3c18_6880v3.1, pp3c18_8490v3.1, pp3c19_11400v3.1, pp3c19_19910v3.1,
pp3c19_4900v3.1, pp3c1_20960v3.1, pp3c1_33270v3.1, pp3c1_38820v3.1, pp3c1_38880v3.1, pp3c1_40040v3.1, pp3c1_8740v3.1, pp3c1_8930v3.1, pp3c20_12980v3.1, pp3c20_590v3.1, pp3c21_14110v3.1, pp3c21_14114v3.1, pp3c21_15150v3.1, pp3c21_1680v3.1, pp3c21_8960v3.1, pp3c22_10770v3.1, pp3c22_14220v3.1, pp3c22_3910v3.1, pp3c23_3290v3.1, pp3c25_13740v3.1, pp3c25_13850v3.1, pp3c25_5110v3.1, pp3c26_10830v3.1, pp3c26_15000v3.1, pp3c26_4390v3.1,
pp3c27_400v3.1, pp3c27_8050v3.1, pp3c2_16410v3.1, pp3c2_2660v3.1, pp3c2_31200v3.1, pp3c2_31440v3.1, pp3c2_620v3.1, pp3c2_8880v3.1, pp3c2_8960v3.1, pp3c3_15850v3.1, pp3c3_19160v3.1, pp3c3_2760v3.1, pp3c3_28970v3.1, pp3c3_810v3.1, pp3c3_8460v3.1, pp3c3_9950v3.1, pp3c3_9970v3.1, pp3c4_16270v3.1, pp3c4_24380v3.1, pp3c4_3920v3.1, pp3c4_4040v3.1, pp3c5_1140v3.1, pp3c5_18850v3.1, pp3c5_19860v3.1, pp3c5_20560v3.1,
pp3c5_28980v3.1, pp3c6_3190v3.1, pp3c6_8320v3.1, pp3c6_8660v3.1, pp3c6_9520v3.1, pp3c7_1720v3.1, pp3c7_1850v3.1, pp3c7_26110v3.1, pp3c7_3790v3.1, pp3c7_7950v3.1, pp3c8_17290v3.1, pp3c8_18070v3.1, pp3c9_1800v3.1, pp3c9_18600v3.1, pp3c9_1880v3.1, pp3c9_3300v3.1, pp3c9_470v3.1

RNA biosynthesis > transcriptional regulation > transcription factor (S1Fa) (2):
pp3c14_22690v3.1, pp3c1_39960v3.1

RNA biosynthesis > transcriptional regulation > transcription factor (BBR/BPC) (1):
- pp3c12_5150v3.1

RNA biosynthesis > transcriptional regulation > transcription factor (BSD) (6):
pp3c2_17090v3.1, pp3c4_2250v3.1, pp3c12_14690v3.1, pp3c7_13740v3.1, pp3c11_12590v3.1, pp3c1_21290v3.1

RNA biosynthesis > transcriptional regulation > transcription factor (VOZ) (2):
- pp3c5_21130v3.1
- pp3c6_11070v3.1

RNA biosynthesis > transcriptional regulation > phosphatase-type transcription factor (DBP) (4):
pp3c6_3580v3.1 pp3c25_12860v3.1 pp3c1_24090v3.1 pp3c2_10660v3.1

RNA biosynthesis > transcriptional regulation > transcription factor (BZR) (6):
pp3c12_13650v3.1 pp3c4_6860v3.1 pp3c6_22390v3.1 pp3c5_4880v3.1 pp3c23_21930v3.1 pp3c20_1120v3.1

RNA biosynthesis > transcriptional regulation > transcription factor (LFY) (2):
- pp3c13_8760v3.1
- pp3c3_11670v3.1

RNA biosynthesis > transcriptional regulation > transcription factor (LIM) (3):
- pp3c11_18380v3.1
- pp3c17_20150v3.1
- pp3c7_3100v3.1

RNA biosynthesis > transcriptional regulation > transcription factor (HRT) (7):
pp3c15_21310v3.1 pp3c16_1200v3.1 pp3c27_3080v3.1 pp3c3_34250v3.1 pp3c4_9790v3.1 pp3c5_7060v3.1 pp3c9_23170v3.1

RNA biosynthesis > transcriptional regulation > bZIP  transcription factor superfamily (56):
pp3c22_13770v3.1, pp3c9_6350v3.1, pp3c15_11920v3.1, pp3c13_11750v3.1, pp3c26_14620v3.1, pp3c6_7520v3.1, pp3c13_15030v3.1, pp3c14_24440v3.1, pp3c1_33080v3.1, pp3c3_9650v3.1, pp3c1_21760v3.1, pp3c9_2771v3.1, pp3c2_26970v3.1, pp3c14_19470v3.1, pp3c11_17710v3.1, pp3c1_33070v3.1, pp3c1_38440v3.1, pp3c15_7040v3.1, pp3c11_3960v3.1, pp3c19_15710v3.1, pp3c15_18270v3.1, pp3c18_16260v3.1, pp3c9_2770v3.1, pp3c17_8330v3.1, pp3c19_15730v3.1,
pp3c17_11650v3.1, pp3c21_5710v3.1, pp3c8_11470v3.1, pp3c24_10470v3.1, pp3c2_4600v3.1, pp3c23_19420v3.1, pp3c5_20330v3.1, pp3c1_35410v3.1, pp3c15_18260v3.1, pp3c14_11190v3.1, pp3c3_16820v3.1, pp3c21_5770v3.1, pp3c7_23340v3.1, pp3c15_5820v3.1, pp3c2_16080v3.1, pp3c22_13840v3.1, pp3c14_17330v3.1, pp3c18_19240v3.1, pp3c13_15010v3.1, pp3c17_21430v3.1, pp3c14_4880v3.1, pp3c18_14260v3.1, pp3c9_6339v3.1, pp3c7_11360v3.1, pp3c17_21620v3.1,
pp3c11_3190v3.1, pp3c14_6250v3.1, pp3c19_15700v3.1, pp3c1_7300v3.1, pp3c22_13810v3.1, pp3c20_7290v3.1

RNA biosynthesis > transcriptional regulation > transcription factor (PLATZ) (14):
pp3c10_12560v3.1 pp3c13_4760v3.1 pp3c15_23190v3.1 pp3c18_12180v3.1 pp3c18_12270v3.1 pp3c21_11530v3.1 pp3c21_8120v3.1 pp3c26_11480v3.1 pp3c3_19680v3.1 pp3c3_3180v3.1 pp3c4_12320v3.1 pp3c4_30530v3.1 pp3c8_4000v3.1 pp3c9_19170v3.1

RNA biosynthesis > transcriptional regulation > transcription factor (TIFY) (10):
pp3c16_13450v3.1, pp3c16_13490v3.1, pp3c19_8700v3.1, pp3c22_12420v3.1, pp3c25_6300v3.1, pp3c25_6330v3.1, pp3c5_11730v3.1, pp3c5_11800v3.1, pp3c6_23650v3.1, pp3c6_23656v3.1

RNA biosynthesis > transcriptional regulation > transcription factor (FRS/FRF) (1):
pp3c5_649v3.1

RNA biosynthesis > transcriptional regulation > transcription factor (SRS) (2):
- pp3c21_16440v3.1
- pp3c18_8920v3.1

RNA biosynthesis > transcriptional regulation > transcription factor (HUA2) (3):
pp3c11_11950v3.1, pp3c7_13020v3.1, pp3c7_13060v3.1

RNA biosynthesis > transcriptional regulation > transcription factor (DPB3) (1):
pp3c17_12030v3.1

RNA biosynthesis > transcriptional regulation > plant-specific transcription factor (ALOG) (4):
pp3c8_6310v3.1, pp3c20_17990v3.1, pp3c24_8490v3.1, pp3c23_9660v3.1

RNA biosynthesis > transcriptional regulation > NF-Y transcription factor complex (13):
pp3c11_21360v3.1, pp3c13_14180v3.1, pp3c15_5200v3.1, pp3c9_5650v3.1, pp3c9_14800v3.1, pp3c3_17650v3.1, pp3c12_3580v3.1, pp3c26_4450v3.1, pp3c7_7470v3.1, pp3c17_470v3.1, pp3c10_2910v3.1, pp3c3_14260v3.1, pp3c14_7060v3.1

RNA biosynthesis > transcriptional regulation > B3  transcription factor superfamily (41):
- pp3c11_21940v3.1
- pp3c13_13320v3.1
- pp3c13_4720v3.1
- pp3c14_16990v3.1
- pp3c14_19410v3.1
- pp3c14_21500v3.1
- pp3c15_15020v3.1
- pp3c16_6100v3.1
- pp3c17_16150v3.1
- pp3c17_16170v3.1
- pp3c17_16470v3.1
- pp3c17_19900v3.1
- pp3c18_16640v3.1
- pp3c19_19230v3.1
- pp3c1_14440v3.1
- pp3c1_14480v3.1
- pp3c1_15410v3.1
- pp3c1_16700v3.1
- pp3c1_26530v3.1
- pp3c1_26600v3.1
- pp3c1_40270v3.1
- pp3c21_16260v3.1
- pp3c21_7130v3.1
- pp3c22_2550v3.1
- pp3c22_9950v3.1
- pp3c26_11550v3.1
- pp3c27_60v3.1
- pp3c2_23660v3.1
- pp3c2_25890v3.1
- pp3c2_3370v3.1
- pp3c2_5990v3.1
- pp3c4_12970v3.1
- pp3c4_13010v3.1
- pp3c4_7320v3.1
- pp3c4_7328v3.1
- pp3c5_9420v3.1
- pp3c6_21370v3.1
- pp3c6_26890v3.1
- pp3c7_12680v3.1
- pp3c7_7990v3.1
- pp3c9_20090v3.1

RNA biosynthesis > transcriptional regulation > GRF-GIF transcription factor complex (7):
pp3c12_3720v3.1, pp3c13_15090v3.1, pp3c3_21060v3.1, pp3c13_2290v3.1, pp3c17_1780v3.1, pp3c3_5580v3.1, pp3c4_21590v3.1

RNA biosynthesis > transcriptional regulation > transcriptional repression (29):
pp3c7_20380v3.1, pp3c6_27010v3.1, pp3c1_21980v3.1, pp3c1_3760v3.1, pp3c4_31500v3.1, pp3c25_7810v3.1, pp3c16_15040v3.1, pp3c2_31720v3.1, pp3c16_1990v3.1, pp3c12_3460v3.1, pp3c2_24250v3.1, pp3c5_5980v3.1, pp3c11_8450v3.1, pp3c2_31650v3.1, pp3c1_3750v3.1, pp3c25_7930v3.1, pp3c11_8920v3.1, pp3c7_18640v3.1, pp3c1_3770v3.1, pp3c1_13420v3.1, pp3c9_21250v3.1, pp3c2_26200v3.1, pp3c25_7960v3.1, pp3c25_1050v3.1, pp3c1_3700v3.1,
pp3c2_19780v3.1, pp3c17_2460v3.1, pp3c25_1058v3.1, pp3c15_9880v3.1

RNA biosynthesis > transcriptional regulation > transcriptional co-activator (BET/GTE) (7):
- pp3c21_9250v3.1
- pp3c4_7890v3.1
- pp3c4_19130v3.1
- pp3c18_15420v3.1
- pp3c4_19180v3.1
- pp3c12_15340v3.1
- pp3c22_7000v3.1

RNA biosynthesis > transcriptional regulation > transcriptional co-activator (P15) (2):
pp3c7_24660v3.1, pp3c27_5970v3.1

RNA biosynthesis > transcriptional regulation > transcriptional co-regulator (OFP) (11):
pp3c14_21750v3.1, pp3c14_21766v3.1, pp3c17_18070v3.1, pp3c18_15340v3.1, pp3c1_110v3.1, pp3c1_37090v3.1, pp3c21_12190v3.1, pp3c2_4870v3.1, pp3c2_4871v3.1, pp3c5_25760v3.1, pp3c6_3500v3.1

RNA biosynthesis > transcriptional regulation > transcriptional co-regulator (Pirin) (3):
pp3c19_20830v3.1, pp3c21_16130v3.1, pp3c2_10320v3.1

RNA biosynthesis > transcriptional regulation > transcriptional co-regulator (Oberon) (3):
- pp3c10_23730v3.1
- pp3c16_12370v3.1
- pp3c20_20250v3.1

RNA biosynthesis > transcriptional regulation > NIN-like  transcription factor superfamily (14):
pp3c12_2070v3.1, pp3c14_4980v3.1, pp3c15_9180v3.1, pp3c15_9360v3.1, pp3c17_13710v3.1, pp3c17_4370v3.1, pp3c17_4375v3.1, pp3c19_2670v3.1, pp3c19_2720v3.1, pp3c20_5720v3.1, pp3c22_6360v3.1, pp3c22_6370v3.1, pp3c24_6460v3.1, pp3c9_14600v3.1

RNA biosynthesis > transcriptional regulation > AP2/ERF  transcription factor superfamily (89):
- pp3c22_1800v3.1
- pp3c1_7740v3.1
- pp3c18_3900v3.1
- pp3c14_9940v3.1
- pp3c8_7340v3.1
- pp3c10_6570v3.1
- pp3c5_8580v3.1
- pp3c14_3280v3.1
- pp3c16_3770v3.1
- pp3c21_8710v3.1
- pp3c22_10880v3.1
- pp3c6_19350v3.1
- pp3c12_15970v3.1
- pp3c3_33930v3.1
- pp3c15_24790v3.1
- pp3c5_880v3.1
- pp3c6_22030v3.1
- pp3c4_8660v3.1
- pp3c17_10170v3.1
- pp3c27_5490v3.1
- pp3c15_24980v3.1
- pp3c21_13130v3.1
- pp3c3_31500v3.1
- pp3c1_7800v3.1
- pp3c5_19550v3.1
- pp3c13_24020v3.1
- pp3c13_9880v3.1
- pp3c7_20170v3.1
- pp3c5_4660v3.1
- pp3c3_6830v3.1
- pp3c6_28370v3.1
- pp3c1_8210v3.1
- pp3c10_24550v3.1
- pp3c26_9880v3.1
- pp3c16_17550v3.1
- pp3c1_27630v3.1
- pp3c12_16100v3.1
- pp3c20_3770v3.1
- pp3c14_3310v3.1
- pp3c4_25130v3.1
- pp3c19_14950v3.1
- pp3c4_23930v3.1
- pp3c11_24520v3.1
- pp3c9_2020v3.1
- pp3c13_22780v3.1
- pp3c15_4400v3.1
- pp3c4_2660v3.1
- pp3c7_1240v3.1
- pp3c16_13260v3.1
- pp3c27_1350v3.1
- pp3c19_6370v3.1
- pp3c5_2780v3.1
- pp3c6_28290v3.1
- pp3c25_1760v3.1
- pp3c1_27710v3.1
- pp3c15_1990v3.1
- pp3c23_21450v3.1
- pp3c6_26080v3.1
- pp3c6_21840v3.1
- pp3c7_20200v3.1
- pp3c6_14880v3.1
- pp3c9_25570v3.1
- pp3c2_33310v3.1
- pp3c26_14710v3.1
- pp3c12_12460v3.1
- pp3c5_22280v3.1
- pp3c4_14760v3.1
- pp3c12_25330v3.1
- pp3c9_25400v3.1
- pp3c1_5010v3.1
- pp3c13_4270v3.1
- pp3c16_13280v3.1
- pp3c10_6600v3.1
- pp3c10_11910v3.1
- pp3c16_12850v3.1
- pp3c1_16700v3.1
- pp3c1_27440v3.1
- pp3c2_15730v3.1
- pp3c23_13360v3.1
- pp3c2_23660v3.1
- pp3c10_7030v3.1
- pp3c6_9830v3.1
- pp3c3_10430v3.1
- pp3c5_2900v3.1
- pp3c18_10680v3.1
- pp3c26_1890v3.1
- pp3c5_810v3.1
- pp3c3_13510v3.1
- pp3c10_17870v3.1

RNA biosynthesis > transcriptional regulation > AHL transcription factor superfamily (13):
- pp3c10_8330v3.1
- pp3c11_12310v3.1
- pp3c12_13250v3.1
- pp3c13_19440v3.1
- pp3c14_8650v3.1
- pp3c1_35220v3.1
- pp3c1_5460v3.1
- pp3c2_33890v3.1
- pp3c2_3980v3.1
- pp3c3_20570v3.1
- pp3c3_27790v3.1
- pp3c4_9670v3.1
- pp3c8_4500v3.1

RNA biosynthesis > transcriptional regulation > transcription factor (TCX/CPP) (7):
pp3c9_7400v3.1, pp3c17_2880v3.1, pp3c9_11130v3.1, pp3c15_6750v3.1, pp3c20_23080v3.1, pp3c23_7680v3.1, pp3c20_9210v3.1
